Pathway: Nitrogen metabolism - Mycobacterium xenopi
KEGG pathway mxe00910
Organism: Mycobacterium xenopi (Prokaryotes > Bacteria > Actinomycetota > Mycobacterium)
The steps and any description are KEGG's general ones. This genome's genes are matched to them by orthology.
Class: Metabolism > Energy metabolism

## Dissimilatory nitrate reduction, nitrate => ammonia (module M00530, complete in this genome)
(1) Nitrate => Nitrite. Nitrite + Acceptor + H2O <=> Nitrate + Reduced acceptor (R00798, EC 1.7.99.-). Catalysed by nitrate reductase / nitrite oxidoreductase, alpha subunit: narG (MYXE_14810), MYXE_35260, MYXE_35270; nitrate reductase / nitrite oxidoreductase, beta subunit: narH (MYXE_14820), MYXE_35280; nitrate reductase gamma subunit: narI (MYXE_14840), MYXE_35300. Alternatively: Nitrate + Hydroquinone <=> Nitrite + Quinone + H2O (R09497, EC 1.7.5.1). Catalysed by nitrate reductase / nitrite oxidoreductase, alpha subunit: narG, MYXE_35260, MYXE_35270; nitrate reductase / nitrite oxidoreductase, beta subunit: narH, MYXE_35280; nitrate reductase gamma subunit: narI, MYXE_35300.
(2) Nitrite => Ammonia. Ammonia + 3 NAD+ + 2 H2O <=> Nitrite + 3 NADH + 3 H+ (R00787, EC 1.7.1.15). Catalysed by nitrite reductase (NADH) large subunit: MYXE_46100; nitrite reductase (NADH) small subunit: nirD (MYXE_46090).

## Further reactions
  Nitric oxide => Nitrous oxide. 2 Nitric oxide + 2 Ferrocytochrome c + 2 H+ <=> Nitrous oxide + 2 Ferricytochrome c + H2O (R00294, EC 1.7.2.5). Catalysed by nitric oxide reductase subunit B: MYXE_15200, MYXE_15210.
  Ammonia => L-Glutamine. ATP + L-Glutamate + Ammonia <=> ADP + Orthophosphate + L-Glutamine (R00253, EC 6.3.1.2). Catalysed by glutamine synthetase: glnA2 (MYXE_21100), glnA1 (MYXE_21220), glnA3 (MYXE_25230).
  L-Glutamate <=> Ammonia. L-Glutamate + NAD+ + H2O <=> 2-Oxoglutarate + Ammonia + NADH + H+ (R00243, EC 1.4.1.2). Catalysed by glutamate dehydrogenase: gdh (MYXE_17850).
  L-Glutamate <=> Ammonia. L-Glutamate + NADP+ + H2O <=> 2-Oxoglutarate + Ammonia + NADPH + H+ (R00248, EC 1.4.1.13). Catalysed by glutamate synthase (NADPH) large chain: gltB (MYXE_00540); glutamate synthase (NADPH) small chain: gltD (MYXE_00550).
  L-Glutamine => L-Glutamate. 2 L-Glutamate + NADP+ <=> L-Glutamine + 2-Oxoglutarate + NADPH + H+ (R00114, EC 1.4.1.13). Catalysed by glutamate synthase (NADPH) large chain: gltB; glutamate synthase (NADPH) small chain: gltD.
  CO2 => HCO3-. HCO3- + H+ <=> CO2 + H2O (R10092, EC 4.2.1.1). Catalysed by carbonic anhydrase: mtcA2 (MYXE_04880), MYXE_15980.
  HCO3- + Cyanate => Carbamate. Cyanate + H+ + HCO3- <=> CO2 + Carbamate (R03546, EC 4.2.1.104). Catalysed by cyanate lyase: cynS (MYXE_40530).
  2-Nitropropane => Nitrite. Ethylnitronate + Oxygen + Reduced FMN <=> Acetaldehyde + Nitrite + FMN + H2O (R00025, EC 1.13.12.16). Catalysed by nitronate monooxygenase: MYXE_30160, MYXE_32050, MYXE_46950.

## Other genes on the map
  MYXE_46050: MFS transporter [K02575]
  MYXE_46060: MFS transporter [K02575]

## Modules complete in this genome
  Dissimilatory nitrate reduction, nitrate => ammonia (M00530)
